L-arginine biosynthesis in Oceanicella actignis

Class: Amino-acid biosynthesis. Proteins placed by automatic annotation (unreviewed entries).

Sub-pathway: N(2)-acetyl-L-ornithine from L-glutamate
Step 1 of 4: amino-acid N-acetyltransferase (EC 2.3.1.1); glutamate N-acetyltransferase (EC 2.3.1.35). Genes: argJ (SAMN05216200_107122, A0A1M7TKJ3)
  L-glutamate + acetyl-CoA = N-acetyl-L-glutamate + CoA + H(+) [RHEA:24292]
  N(2)-acetyl-L-ornithine + L-glutamate = N-acetyl-L-glutamate + L-ornithine [RHEA:15349]
Step 2 of 4: acetylglutamate kinase (EC 2.7.2.8). Genes: argB (SAMN05216200_10332, A0A1M7SNW9)
  N-acetyl-L-glutamate + ATP = N-acetyl-L-glutamyl 5-phosphate + ADP [RHEA:14629]
Step 3 of 4: N-acetyl-gamma-glutamyl-phosphate reductase (EC 1.2.1.38). Genes: argC (SAMN05216200_101487, A0A1M7S2K8)
  N-acetyl-L-glutamate 5-semialdehyde + phosphate + NADP(+) = N-acetyl-L-glutamyl 5-phosphate + NADPH + H(+) [RHEA:21588]
Step 4 of 4: acetylornithine transaminase (EC 2.6.1.11). Genes: argD (SAMN05216200_101343, A0A1M7RZK8)
  N(2)-acetyl-L-ornithine + 2-oxoglutarate = N-acetyl-L-glutamate 5-semialdehyde + L-glutamate [RHEA:18049]

Sub-pathway: carbamoyl phosphate from bicarbonate
Step 1 of 1: carbamoyl-phosphate synthase (glutamine-hydrolyzing) (EC 6.3.5.5). Genes: carA (SAMN05216200_107100, A0A1M7TKG9)
  hydrogencarbonate + L-glutamine + 2 ATP + H2O = carbamoyl phosphate + L-glutamate + 2 ADP + phosphate + 2 H(+) [RHEA:18633]
  L-glutamine + H2O = L-glutamate + NH4(+) [RHEA:15889]
Step 1 of 1: carbamoyl-phosphate synthase (glutamine-hydrolyzing) (EC 6.3.5.5); carbamoyl-phosphate synthase (ammonia) (EC 6.3.4.16). Genes: carB (SAMN05216200_109100, A0A1M7TSW7)
  hydrogencarbonate + L-glutamine + 2 ATP + H2O = carbamoyl phosphate + L-glutamate + 2 ADP + phosphate + 2 H(+) [RHEA:18633]
  hydrogencarbonate + NH4(+) + 2 ATP = carbamoyl phosphate + 2 ADP + phosphate + 2 H(+) [RHEA:18029]

Sub-pathway: L-arginine from L-ornithine and carbamoyl phosphate
Step 2 of 3: argininosuccinate synthase (EC 6.3.4.5). Genes: argG (SAMN05216200_10984, A0A1M7TSN5)
  L-citrulline + L-aspartate + ATP = 2-(N(omega)-L-arginino)succinate + AMP + diphosphate + H(+) [RHEA:10932]
Step 3 of 3: argininosuccinate lyase (EC 4.3.2.1). Genes: argH (SAMN05216200_10347, A0A1M7SP88)
  2-(N(omega)-L-arginino)succinate = fumarate + L-arginine [RHEA:24020]
